A KEGG organism pathway
Organism: Vibrio qinghaiensis (Prokaryotes > Bacteria > other Gammaproteobacteria > Vibrio)
Derived from the reference map by orthology, which does not show that the pathway is active here.

## Reactions
- L-Leucine <=> 4-Methyl-2-oxopentanoate. L-Leucine + 2-Oxoglutarate <=> 4-Methyl-2-oxopentanoate + L-Glutamate (R01090, EC 2.6.1.42). Catalysed by branched-chain amino acid aminotransferase: CCZ37_00090.
- Enzyme N6-(dihydrolipoyl)lysine => Enzyme N6-(lipoyl)lysine. Enzyme N6-(dihydrolipoyl)lysine + NAD+ <=> Enzyme N6-(lipoyl)lysine + NADH + H+ (R07618, EC 1.8.1.4). Catalysed by dihydrolipoyl dehydrogenase: lpdA (CCZ37_02465), CCZ37_11735.
- 2-Methylbut-2-enoyl-CoA => (2S,3S)-3-Hydroxy-2-methylbutanoyl-CoA. (2S,3S)-3-Hydroxy-2-methylbutanoyl-CoA <=> 2-Methylbut-2-enoyl-CoA + H2O (R04204, EC 4.2.1.17). Catalysed by 3-hydroxyacyl-CoA dehydrogenase / enoyl-CoA hydratase / 3-hydroxybutyryl-CoA epimerase: CCZ37_08365; 3-hydroxyacyl-CoA dehydrogenase / enoyl-CoA hydratase / 3-hydroxybutyryl-CoA epimerase / enoyl-CoA isomerase: fadB (CCZ37_13200).
- (2S,3S)-3-Hydroxy-2-methylbutanoyl-CoA <=> 2-Methylacetoacetyl-CoA. (2S,3S)-3-Hydroxy-2-methylbutanoyl-CoA + NAD+ <=> 2-Methylacetoacetyl-CoA + NADH + H+ (R04203, EC 1.1.1.35). Catalysed by 3-hydroxyacyl-CoA dehydrogenase / enoyl-CoA hydratase / 3-hydroxybutyryl-CoA epimerase: CCZ37_08365; 3-hydroxyacyl-CoA dehydrogenase / enoyl-CoA hydratase / 3-hydroxybutyryl-CoA epimerase / enoyl-CoA isomerase: fadB.
- 2-Methylacetoacetyl-CoA => Propanoyl-CoA + Acetyl-CoA. Propanoyl-CoA + Acetyl-CoA <=> CoA + 2-Methylacetoacetyl-CoA (R00927, EC 2.3.1.16). Catalysed by acetyl-CoA acyltransferase: fadI (CCZ37_08370), fadA (CCZ37_13205).
- Acetyl-CoA <=> Acetoacetyl-CoA. 2 Acetyl-CoA <=> CoA + Acetoacetyl-CoA (R00238, EC 2.3.1.16, 2.3.1.9). Catalysed by acetyl-CoA C-acetyltransferase: CCZ37_17615; acetyl-CoA acyltransferase: fadI, fadA.
- 2-Methylprop-2-enoyl-CoA => (S)-3-Hydroxyisobutyryl-CoA. 2-Methylprop-2-enoyl-CoA + H2O <=> (S)-3-Hydroxyisobutyryl-CoA (R04224, EC 4.2.1.17). Catalysed by 3-hydroxyacyl-CoA dehydrogenase / enoyl-CoA hydratase / 3-hydroxybutyryl-CoA epimerase: CCZ37_08365; 3-hydroxyacyl-CoA dehydrogenase / enoyl-CoA hydratase / 3-hydroxybutyryl-CoA epimerase / enoyl-CoA isomerase: fadB.
- 3-Methylcrotonyl-CoA <=> 3-Hydroxyisovaleryl-CoA. 3-Hydroxyisovaleryl-CoA <=> 3-Methylcrotonyl-CoA + H2O (R04137, EC 4.2.1.17). Catalysed by 3-hydroxyacyl-CoA dehydrogenase / enoyl-CoA hydratase / 3-hydroxybutyryl-CoA epimerase: CCZ37_08365; 3-hydroxyacyl-CoA dehydrogenase / enoyl-CoA hydratase / 3-hydroxybutyryl-CoA epimerase / enoyl-CoA isomerase: fadB.
- Acetoacetate => Acetoacetyl-CoA. ATP + Acetoacetate + CoA <=> AMP + Diphosphate + Acetoacetyl-CoA (R01357, EC 6.2.1.16). Catalysed by acetoacetyl-CoA synthetase: CCZ37_18005.
- L-Valine <=> 3-Methyl-2-oxobutanoic acid. L-Valine + 2-Oxoglutarate <=> 3-Methyl-2-oxobutanoic acid + L-Glutamate (R01214, EC 2.6.1.42). Catalysed by branched-chain amino acid aminotransferase: CCZ37_00090.
- L-Isoleucine <=> (S)-3-Methyl-2-oxopentanoic acid. L-Isoleucine + 2-Oxoglutarate <=> (S)-3-Methyl-2-oxopentanoic acid + L-Glutamate (R02199, EC 2.6.1.42). Catalysed by branched-chain amino acid aminotransferase: CCZ37_00090.

## Other genes on the map
- CCZ37_13455: 2-hydroxy-3-oxopropionate reductase

The pathway described above: Valine, leucine and isoleucine degradation - Vibrio qinghaiensis
KEGG pathway vqi00280
Class: Metabolism > Amino acid metabolism
